GMP biosynthesis in Paenibacillus montanisoli

Class: Purine metabolism. Proteins placed by automatic annotation (unreviewed entries).

Sub-pathway: GMP from XMP (L-Gln route)
Step 1 of 1: GMP synthase (glutamine-hydrolyzing) (EC 6.3.5.2). Genes: guaA (DL346_20300, A0A328TZ57)
  XMP + L-glutamine + ATP + H2O = GMP + L-glutamate + AMP + diphosphate + 2 H(+) [RHEA:11680]
